Tetrahydrobiopterin biosynthesis in Cystoisospora suis

Class: Cofactor biosynthesis. Proteins placed by automatic annotation (unreviewed entries).

Other members. Genes: CSUI_010886 (A0A2C6KG00)
